DTDP-L-rhamnose biosynthesis in Legionella wadsworthii

Class: Carbohydrate biosynthesis. Proteins placed by automatic annotation (unreviewed entries).

Member: dTDP-4-dehydrorhamnose 3,5-epimerase (EC 5.1.3.13). Genes: rmlC (NCTC11532_01131, A0A378LQA5)
  dTDP-4-dehydro-6-deoxy-alpha-D-glucose = dTDP-4-dehydro-beta-L-rhamnose [RHEA:16969]
Member: dTDP-4-dehydrorhamnose reductase (EC 1.1.1.133). Genes: rfbD (NCTC11532_01132, A0A378LPQ4)
  dTDP-beta-L-rhamnose + NADP(+) = dTDP-4-dehydro-beta-L-rhamnose + NADPH + H(+) [RHEA:21796]
